Organism: Glycine max
Source: MapMan bin assignment (MapMan store resource 533)

Genes assigned to this bin (5):
- LOC100784786 (CBL-interacting protein kinase 24)
- LOC100785444 (CBL-interacting serine/threonine-protein kinase 8)
- LOC100813117 (CBL-interacting serine/threonine-protein kinase 8)
- LOC100811380 (CBL-interacting serine/threonine-protein kinase 24)
- LOC100816735 (CBL-interacting serine/threonine-protein kinase 8)

MapMan bin: External stimuli response > salinity > SOS (Salt Overly Sensitive) signalling pathway > SOS3-SOS2 signalling > protein kinase (SOS2)
Identifier: 26.6.1.1.2
Parent bin: External stimuli response > salinity > SOS (Salt Overly Sensitive) signalling pathway > SOS3-SOS2 signalling
